Dimethylallyl diphosphate biosynthesis in Citrus unshiu

Class: Isoprenoid biosynthesis. Proteins placed by automatic annotation (unreviewed entries).

Sub-pathway: dimethylallyl diphosphate from isopentenyl diphosphate
Step 1 of 1: isopentenyl-diphosphate Delta-isomerase (EC 5.3.3.2). Genes: CUMW_216650 (A0A2H5QCJ7)
  isopentenyl diphosphate = dimethylallyl diphosphate [RHEA:23284]
